Fructose and mannose metabolism in Nodularia spumigena CCY9414
Subsystem of EMBL GEMs Nodularia spumigena CCY9414, a genome-scale metabolic model of Nodularia spumigena CCY9414. It holds 3 reactions and 5 genes.
The model file names no subsystems; reactions are grouped by the subsystem or pathway that their identifiers have in BiGG, VMH, KEGG or MetaCyc, so a group may be only a fragment of its pathway.

1. D Fructose 1 phosphate D glyceraldehyde 3 phosphate lyase (FBA2), EC 4.1.2.13
   D-Fructose 1-phosphate <-> Dihydroxyacetone phosphate + D-Glyceraldehyde  (cytosol)
   Genes: WP_017803772.1

2. Mannose 1 phosphate guanylyltransferase (MAN1PT), EC 2.7.7.13
   GTP + H+ + D-Mannose 1-phosphate -> GDP-D-mannose + Diphosphate  (cytosol)
   Genes: WP_006194801.1 or WP_006195390.1

3. D sorbitol dehydrogenase  D fructose producing (SBTD_D2), EC 1.1.1.15
   Nicotinamide adenine dinucleotide + D-Sorbitol -> D-Fructose + H+ + Nicotinamide adenine dinucleotide - reduced  (cytosol)
   Genes: WP_006197560.1 or WP_006198679.1